Lipoic acid metabolism in Brucella microti (strain CCM 4915)
Subsystem of Path2Models BMID000000141273, a genome-scale metabolic model of Brucella microti (strain CCM 4915). It holds 4 reactions and 2 genes.
The model assigns no subsystems; reactions are grouped by the KEGG pathway of their KEGG reaction, so a group may be only a fragment of its pathway. Arrows are two-way because the pipeline did not curate directions.

reaction | equation | compartment | EC | gene rule | PMID
MNXR60506_i: protein N6-(octanoyl)lysine:sulfur sulfurtransferase | 2 5'-deoxyadenosine + 2 L-methionine zwitterion + a [lipoyl-carrier protein] N6-lipoyl-L-lysine <=> 2 S-adenosyl-L-methionine + Protein N6-(octanoyl)lysine + 2 a sulfur acceptor | intracellular | 2.8.1.8 | BMI_I1136 | -
MNXR48828_i: octanoyl-[acp]:protein N6-octanoyltransferase | apoprotein + octanoyl-[acyl-carrier protein] <=> Protein N6-(octanoyl)lysine + holo-[acyl-carrier protein] | intracellular | 2.3.1.181 | BMI_II585 | -
MNXR60508_i: lipoyl-[acp]:protein N6-lipoyltransferase | holo-[acyl-carrier protein] + a [lipoyl-carrier protein] N6-lipoyl-L-lysine <=> Lipoyl-[acp] + apoprotein | intracellular | 2.3.1.181 | BMI_II585 | -
MNXR60507_i: octanoyl-[acp]:sulfur sulfurtransferase | 2 5'-deoxyadenosine + 2 L-methionine zwitterion + Lipoyl-[acp] <=> 2 S-adenosyl-L-methionine + 2 a sulfur acceptor + octanoyl-[acyl-carrier protein] | intracellular | 2.8.1.8 | BMI_I1136 | -

Genes: BMI_I1136, BMI_II585